# Ribosome - Methylosinus sp. C49
KEGG pathway mecq03010
Organism: Methylosinus sp. C49 (Prokaryotes > Bacteria > Alphaproteobacteria > Methylosinus)
Genes are placed on KEGG's reference pathway by orthology. The organism may not use every step.
Class: Genetic Information Processing > Translation

## Genes
  MSC49_r00010: 16S ribosomal RNA [K01977]
  MSC49_r00040: 16S ribosomal RNA [K01977]
  MSC49_r00090: 16S ribosomal RNA [K01977]
  MSC49_r00020: 23S ribosomal RNA [K01980]
  MSC49_r00050: 23S ribosomal RNA [K01980]
  MSC49_r00080: 23S ribosomal RNA [K01980]
  MSC49_r00030: 5S ribosomal RNA [K01985]
  MSC49_r00060: 5S ribosomal RNA [K01985]
  MSC49_r00070: 5S ribosomal RNA [K01985]
  rpsA (MSC49_05820): 30S ribosomal protein S1 [K02945]
  MSC49_14390: hypothetical protein [K02967]
  rpsC (MSC49_34910): 30S ribosomal protein S3 [K02982]
  rpsD (MSC49_00890): 30S ribosomal protein S4 [K02986]
  rpsE (MSC49_34800): 30S ribosomal protein S5 [K02988]
  MSC49_35380: hypothetical protein [K02990]
  rpsG (MSC49_35010): 30S ribosomal protein S7 [K02992]
  rpsH (MSC49_34830): 30S ribosomal protein S8 [K02994]
  rpsI (MSC49_18620): 30S ribosomal protein S9 [K02996]
  rpsJ (MSC49_34980): 30S ribosomal protein S10 [K02946]
  rpsK (MSC49_06880): 30S ribosomal protein S11 [K02948]
  rpsL (MSC49_35020): 30S ribosomal protein S12 [K02950]
  rpsM (MSC49_06890): 30S ribosomal protein S13 [K02952]
  rpsN (MSC49_34840): 30S ribosomal protein S14 [K02954]
  rpsO (MSC49_35500): 30S ribosomal protein S15 [K02956]
  rpsP (MSC49_09730): 30S ribosomal protein S16 [K02959]
  rpsQ (MSC49_34880): 30S ribosomal protein S17 [K02961]
  rpsR (MSC49_35370): 30S ribosomal protein S18 [K02963]
  rpsS (MSC49_34930): 30S ribosomal protein S19 [K02965]
  rpsT (MSC49_30910): 30S ribosomal protein S20 [K02968]
  rpsU2 (MSC49_03530): 30S ribosomal protein S21 2 [K02970]
  rplA (MSC49_03780): 50S ribosomal protein L1 [K02863]
  rplB (MSC49_34940): 50S ribosomal protein L2 [K02886]
  rplC (MSC49_34970): 50S ribosomal protein L3 [K02906]
  rplD (MSC49_34960): 50S ribosomal protein L4 [K02926]
  rplE (MSC49_34850): 50S ribosomal protein L5 [K02931]
  rplF (MSC49_34820): 50S ribosomal protein L6 [K02933]
  MSC49_23680: hypothetical protein [K02939]
  rplJ (MSC49_03750): 50S ribosomal protein L10 [K02864]
  rplK (MSC49_03790): 50S ribosomal protein L11 [K02867]
  rplL (MSC49_03740): 50S ribosomal protein L7/L12 [K02935]
  rplM (MSC49_18610): 50S ribosomal protein L13 [K02871]
  rplN (MSC49_34870): 50S ribosomal protein L14 [K02874]
  rplO (MSC49_34780): 50S ribosomal protein L15 [K02876]
  rplP (MSC49_34900): 50S ribosomal protein L16 [K02878]
  rplQ (MSC49_06860): 50S ribosomal protein L17 [K02879]
  rplR (MSC49_34810): 50S ribosomal protein L18 [K02881]
  rplS (MSC49_17470): 50S ribosomal protein L19 [K02884]
  rplT (MSC49_17160): 50S ribosomal protein L20 [K02887]
  rplU (MSC49_14620): 50S ribosomal protein L21 [K02888]
  rplV (MSC49_34920): 50S ribosomal protein L22 [K02890]
  rplW (MSC49_34950): 50S ribosomal protein L23 [K02892]
  rplX (MSC49_34860): 50S ribosomal protein L24 [K02895]
  rplY (MSC49_02960): 50S ribosomal protein L25 [K02897]
  rpmA (MSC49_14610): 50S ribosomal protein L27 [K02899]
  rpmB (MSC49_01190): 50S ribosomal protein L28 [K02902]
  rpmC (MSC49_34890): 50S ribosomal protein L29 [K02904]
  rpmD (MSC49_34790): 50S ribosomal protein L30 [K02907]
  rpmE (MSC49_22670): 50S ribosomal protein L31 [K02909]
  rpmF (MSC49_06420): 50S ribosomal protein L32 [K02911]
  rpmG (MSC49_22100): 50S ribosomal protein L33 [K02913]
  rpmI (MSC49_17170): 50S ribosomal protein L35 [K02916]
